One subsystem of ecMitoYeast_batch_w_carriers (mitoYeast-GEM), a genome-scale metabolic model of Saccharomyces cerevisiae S288C: 24 reactions and 2 genes.

1. PI 4-P 5-kinase (1-16:0, 2-16:1), nucleus (No1)
   ATP [nucleus] + 1-phosphatidyl-1D-myo-inositol 4-phosphate (1-16:0, 2-16:1) [nucleus] + 0.00015525 holo_prot_P38994 [cytoplasm] -> ADP [nucleus] + H+ [nucleus] + 1-phosphatidyl-1D-myo-inositol 4,5-bisphosphate (1-16:0, 2-16:1) [nucleus]
   Genes: MSS4 [YDR208W]

2. PI 4-P 5-kinase (1-16:1, 2-16:1), nucleus (No1)
   ATP [nucleus] + 1-phosphatidyl-1D-myo-inositol 4-phosphate (1-16:1, 2-16:1) [nucleus] + 0.00015525 holo_prot_P38994 [cytoplasm] -> ADP [nucleus] + H+ [nucleus] + 1-phosphatidyl-1D-myo-inositol 4,5-bisphosphate (1-16:1, 2-16:1) [nucleus]
   Genes: MSS4 [YDR208W]

3. PI 4-P 5-kinase (1-18:0, 2-16:1), nucleus (No1)
   ATP [nucleus] + 1-phosphatidyl-1D-myo-inositol 4-phosphate (1-18:0, 2-16:1) [nucleus] + 0.00015525 holo_prot_P38994 [cytoplasm] -> ADP [nucleus] + H+ [nucleus] + 1-phosphatidyl-1D-myo-inositol 4,5-bisphosphate (1-18:0, 2-16:1) [nucleus]
   Genes: MSS4 [YDR208W]

4. PI 4-P 5-kinase (1-18:1, 2-16:1), nucleus (No1)
   ATP [nucleus] + 1-phosphatidyl-1D-myo-inositol 4-phosphate (1-18:1, 2-16:1) [nucleus] + 0.00015525 holo_prot_P38994 [cytoplasm] -> ADP [nucleus] + H+ [nucleus] + 1-phosphatidyl-1D-myo-inositol 4,5-bisphosphate (1-18:1, 2-16:1) [nucleus]
   Genes: MSS4 [YDR208W]

5. PI 4-P 5-kinase (1-16:0, 2-18:1), nucleus (No1)
   ATP [nucleus] + 1-phosphatidyl-1D-myo-inositol 4-phosphate (1-16:0, 2-18:1) [nucleus] + 0.00015525 holo_prot_P38994 [cytoplasm] -> ADP [nucleus] + H+ [nucleus] + 1-phosphatidyl-1D-myo-inositol 4,5-bisphosphate (1-16:0, 2-18:1) [nucleus]
   Genes: MSS4 [YDR208W]

6. PI 4-P 5-kinase (1-16:1, 2-18:1), nucleus (No1)
   ATP [nucleus] + 1-phosphatidyl-1D-myo-inositol 4-phosphate (1-16:1, 2-18:1) [nucleus] + 0.00015525 holo_prot_P38994 [cytoplasm] -> ADP [nucleus] + H+ [nucleus] + 1-phosphatidyl-1D-myo-inositol 4,5-bisphosphate (1-16:1, 2-18:1) [nucleus]
   Genes: MSS4 [YDR208W]

7. PI 4-P 5-kinase (1-18:0, 2-18:1), nucleus (No1)
   ATP [nucleus] + 1-phosphatidyl-1D-myo-inositol 4-phosphate (1-18:0, 2-18:1) [nucleus] + 0.00015525 holo_prot_P38994 [cytoplasm] -> ADP [nucleus] + H+ [nucleus] + 1-phosphatidyl-1D-myo-inositol 4,5-bisphosphate (1-18:0, 2-18:1) [nucleus]
   Genes: MSS4 [YDR208W]

8. PI 4-P 5-kinase (1-18:1, 2-18:1), nucleus (No1)
   ATP [nucleus] + 1-phosphatidyl-1D-myo-inositol 4-phosphate (1-18:1, 2-18:1) [nucleus] + 0.00015525 holo_prot_P38994 [cytoplasm] -> ADP [nucleus] + H+ [nucleus] + 1-phosphatidyl-1D-myo-inositol 4,5-bisphosphate (1-18:1, 2-18:1) [nucleus]
   Genes: MSS4 [YDR208W]

9. PI 4-P 5-kinase (1-16:0, 2-16:1), cell envelope (No1)
   ATP [cell envelope] + 1-phosphatidyl-1D-myo-inositol 4-phosphate (1-16:0, 2-16:1) [cell envelope] + 0.00015525 holo_prot_P38994 [cytoplasm] -> H+ [cell envelope] + ADP [cell envelope] + 1-phosphatidyl-1D-myo-inositol 4,5-bisphosphate (1-16:0, 2-16:1) [cell envelope]
   Genes: MSS4 [YDR208W]

10. PI 4-P 5-kinase (1-16:1, 2-16:1), cell envelope (No1)
   ATP [cell envelope] + 1-phosphatidyl-1D-myo-inositol 4-phosphate (1-16:1, 2-16:1) [cell envelope] + 0.00015525 holo_prot_P38994 [cytoplasm] -> H+ [cell envelope] + ADP [cell envelope] + 1-phosphatidyl-1D-myo-inositol 4,5-bisphosphate (1-16:1, 2-16:1) [cell envelope]
   Genes: MSS4 [YDR208W]

11. PI 4-P 5-kinase (1-18:0, 2-16:1), cell envelope (No1)
   ATP [cell envelope] + 1-phosphatidyl-1D-myo-inositol 4-phosphate (1-18:0, 2-16:1) [cell envelope] + 0.00015525 holo_prot_P38994 [cytoplasm] -> H+ [cell envelope] + ADP [cell envelope] + 1-phosphatidyl-1D-myo-inositol 4,5-bisphosphate (1-18:0, 2-16:1) [cell envelope]
   Genes: MSS4 [YDR208W]

12. PI 4-P 5-kinase (1-18:1, 2-16:1), cell envelope (No1)
   ATP [cell envelope] + 1-phosphatidyl-1D-myo-inositol 4-phosphate (1-18:1, 2-16:1) [cell envelope] + 0.00015525 holo_prot_P38994 [cytoplasm] -> H+ [cell envelope] + ADP [cell envelope] + 1-phosphatidyl-1D-myo-inositol 4,5-bisphosphate (1-18:1, 2-16:1) [cell envelope]
   Genes: MSS4 [YDR208W]

13. PI 4-P 5-kinase (1-16:0, 2-18:1), cell envelope (No1)
   ATP [cell envelope] + 1-phosphatidyl-1D-myo-inositol 4-phosphate (1-16:0, 2-18:1) [cell envelope] + 0.00015525 holo_prot_P38994 [cytoplasm] -> H+ [cell envelope] + ADP [cell envelope] + 1-phosphatidyl-1D-myo-inositol 4,5-bisphosphate (1-16:0, 2-18:1) [cell envelope]
   Genes: MSS4 [YDR208W]

14. PI 4-P 5-kinase (1-16:1, 2-18:1), cell envelope (No1)
   ATP [cell envelope] + 1-phosphatidyl-1D-myo-inositol 4-phosphate (1-16:1, 2-18:1) [cell envelope] + 0.00015525 holo_prot_P38994 [cytoplasm] -> H+ [cell envelope] + ADP [cell envelope] + 1-phosphatidyl-1D-myo-inositol 4,5-bisphosphate (1-16:1, 2-18:1) [cell envelope]
   Genes: MSS4 [YDR208W]

15. PI 4-P 5-kinase (1-18:0, 2-18:1), cell envelope (No1)
   ATP [cell envelope] + 1-phosphatidyl-1D-myo-inositol 4-phosphate (1-18:0, 2-18:1) [cell envelope] + 0.00015525 holo_prot_P38994 [cytoplasm] -> H+ [cell envelope] + ADP [cell envelope] + 1-phosphatidyl-1D-myo-inositol 4,5-bisphosphate (1-18:0, 2-18:1) [cell envelope]
   Genes: MSS4 [YDR208W]

16. PI 4-P 5-kinase (1-18:1, 2-18:1), cell envelope (No1)
   ATP [cell envelope] + 1-phosphatidyl-1D-myo-inositol 4-phosphate (1-18:1, 2-18:1) [cell envelope] + 0.00015525 holo_prot_P38994 [cytoplasm] -> H+ [cell envelope] + ADP [cell envelope] + 1-phosphatidyl-1D-myo-inositol 4,5-bisphosphate (1-18:1, 2-18:1) [cell envelope]
   Genes: MSS4 [YDR208W]

17. PC phospholipase D (1-16:0, 2-16:1), cell envelope (No1)
   phosphatidylcholine (1-16:0, 2-16:1) [cell envelope] + H2O [cell envelope] + 0.00029869 holo_prot_P36126 [cytoplasm] -> choline [cell envelope] + H+ [cell envelope] + phosphatidate (1-16:0, 2-16:1) [cell envelope]
   Genes: SPO14 [YKR031C]

18. PC phospholipase D (1-16:1, 2-16:1), cell envelope (No1)
   H2O [cell envelope] + phosphatidylcholine (1-16:1, 2-16:1) [cell envelope] + 0.00029869 holo_prot_P36126 [cytoplasm] -> choline [cell envelope] + H+ [cell envelope] + phosphatidate (1-16:1, 2-16:1) [cell envelope]
   Genes: SPO14 [YKR031C]

19. PC phospholipase D (1-18:0, 2-16:1), cell envelope (No1)
   H2O [cell envelope] + phosphatidylcholine (1-18:0, 2-16:1) [cell envelope] + 0.00029869 holo_prot_P36126 [cytoplasm] -> choline [cell envelope] + H+ [cell envelope] + phosphatidate (1-18:0, 2-16:1) [cell envelope]
   Genes: SPO14 [YKR031C]

20. PC phospholipase D (1-18:1, 2-16:1), cell envelope (No1)
   H2O [cell envelope] + phosphatidylcholine (1-18:1, 2-16:1) [cell envelope] + 0.00029869 holo_prot_P36126 [cytoplasm] -> choline [cell envelope] + H+ [cell envelope] + phosphatidate (1-18:1, 2-16:1) [cell envelope]
   Genes: SPO14 [YKR031C]

21. PC phospholipase D (1-16:0, 2-18:1), cell envelope (No1)
   H2O [cell envelope] + phosphatidylcholine (1-16:0, 2-18:1) [cell envelope] + 0.00029869 holo_prot_P36126 [cytoplasm] -> choline [cell envelope] + H+ [cell envelope] + phosphatidate (1-16:0, 2-18:1) [cell envelope]
   Genes: SPO14 [YKR031C]

22. PC phospholipase D (1-16:1, 2-18:1), cell envelope (No1)
   H2O [cell envelope] + phosphatidylcholine (1-16:1, 2-18:1) [cell envelope] + 0.00029869 holo_prot_P36126 [cytoplasm] -> choline [cell envelope] + H+ [cell envelope] + phosphatidate (1-16:1, 2-18:1) [cell envelope]
   Genes: SPO14 [YKR031C]

23. PC phospholipase D (1-18:0, 2-18:1), cell envelope (No1)
   H2O [cell envelope] + phosphatidylcholine (1-18:0, 2-18:1) [cell envelope] + 0.00029869 holo_prot_P36126 [cytoplasm] -> choline [cell envelope] + H+ [cell envelope] + phosphatidate (1-18:0, 2-18:1) [cell envelope]
   Genes: SPO14 [YKR031C]

24. PC phospholipase D (1-18:1, 2-18:1), cell envelope (No1)
   H2O [cell envelope] + phosphatidylcholine (1-18:1, 2-18:1) [cell envelope] + 0.00029869 holo_prot_P36126 [cytoplasm] -> choline [cell envelope] + H+ [cell envelope] + phosphatidate (1-18:1, 2-18:1) [cell envelope]
   Genes: SPO14 [YKR031C]

Genes: MSS4, SPO14

Subsystem: Endocytosis